Reactions with no subsystem in Saccharomyces cerevisiae S288C (part 9 of 21)
Subsystem of PanModelwithfullOG (Yeast-Species-GEMs, pan), a genome-scale metabolic model of Saccharomyces cerevisiae S288C. It holds 2502 reactions and 2359 genes.

880. 1-phosphatidyl-1D-myo-inositol 3-phosphate (1-18:1, 2-16:1) transport, vacuolar membrane-ER membrane (r_3864)
   1-phosphatidyl-1D-myo-inositol 3-phosphate (1-18:1, 2-16:1) [vacuolar membrane] <-> 1-phosphatidyl-1D-myo-inositol 3-phosphate (1-18:1, 2-16:1) [endoplasmic reticulum membrane]

881. 1-phosphatidyl-1D-myo-inositol 3-phosphate (1-18:1, 2-16:1) transport, vacuolar membrane-Golgi membrane (r_3944)
   1-phosphatidyl-1D-myo-inositol 3-phosphate (1-18:1, 2-16:1) [vacuolar membrane] <-> 1-phosphatidyl-1D-myo-inositol 3-phosphate (1-18:1, 2-16:1) [Golgi membrane]

882. PI 3,5-P2 phosphatase (1-16:0, 2-18:1), vacuolar membrane (r_3220), EC 3.1.3.-
   H2O + 1-phosphatidyl-1D-myo-inositol 3,5-bisphosphate (1-16:0, 2-18:1) -> phosphate + 1-phosphatidyl-1D-myo-inositol 3-phosphate (1-16:0, 2-18:1)  (vacuolar membrane)
   Genes: (VAC14 [YLR386W] and FIG4 [YNL325C]) or (VAC14 [YLR386W] and yHAB132_Kazachstania_martiniae@Seq_3755) or (VAC14 [YLR386W] and yHAB155_Kazachstania_spencerorum@Seq_639)

883. 1-phosphatidyl-1D-myo-inositol 3-phosphate (1-16:0, 2-18:1) transport, vacuolar membrane-ER membrane (r_3865)
   1-phosphatidyl-1D-myo-inositol 3-phosphate (1-16:0, 2-18:1) [vacuolar membrane] <-> 1-phosphatidyl-1D-myo-inositol 3-phosphate (1-16:0, 2-18:1) [endoplasmic reticulum membrane]

884. 1-phosphatidyl-1D-myo-inositol 3-phosphate (1-16:0, 2-18:1) transport, vacuolar membrane-Golgi membrane (r_3945)
   1-phosphatidyl-1D-myo-inositol 3-phosphate (1-16:0, 2-18:1) [vacuolar membrane] <-> 1-phosphatidyl-1D-myo-inositol 3-phosphate (1-16:0, 2-18:1) [Golgi membrane]

885. PI 3,5-P2 phosphatase (1-16:1, 2-18:1), vacuolar membrane (r_3221), EC 3.1.3.-
   H2O + 1-phosphatidyl-1D-myo-inositol 3,5-bisphosphate (1-16:1, 2-18:1) -> phosphate + 1-phosphatidyl-1D-myo-inositol 3-phosphate (1-16:1, 2-18:1)  (vacuolar membrane)
   Genes: (VAC14 [YLR386W] and FIG4 [YNL325C]) or (VAC14 [YLR386W] and yHAB132_Kazachstania_martiniae@Seq_3755) or (VAC14 [YLR386W] and yHAB155_Kazachstania_spencerorum@Seq_639)

886. 1-phosphatidyl-1D-myo-inositol 3-phosphate (1-16:1, 2-18:1) transport, vacuolar membrane-ER membrane (r_3866)
   1-phosphatidyl-1D-myo-inositol 3-phosphate (1-16:1, 2-18:1) [vacuolar membrane] <-> 1-phosphatidyl-1D-myo-inositol 3-phosphate (1-16:1, 2-18:1) [endoplasmic reticulum membrane]

887. 1-phosphatidyl-1D-myo-inositol 3-phosphate (1-16:1, 2-18:1) transport, vacuolar membrane-Golgi membrane (r_3946)
   1-phosphatidyl-1D-myo-inositol 3-phosphate (1-16:1, 2-18:1) [vacuolar membrane] <-> 1-phosphatidyl-1D-myo-inositol 3-phosphate (1-16:1, 2-18:1) [Golgi membrane]

888. PI 3,5-P2 phosphatase (1-18:0, 2-18:1), vacuolar membrane (r_3222), EC 3.1.3.-
   H2O + 1-phosphatidyl-1D-myo-inositol 3,5-bisphosphate (1-18:0, 2-18:1) -> phosphate + 1-phosphatidyl-1D-myo-inositol 3-phosphate (1-18:0, 2-18:1)  (vacuolar membrane)
   Genes: (VAC14 [YLR386W] and FIG4 [YNL325C]) or (VAC14 [YLR386W] and yHAB132_Kazachstania_martiniae@Seq_3755) or (VAC14 [YLR386W] and yHAB155_Kazachstania_spencerorum@Seq_639)

889. 1-phosphatidyl-1D-myo-inositol 3-phosphate (1-18:0, 2-18:1) transport, vacuolar membrane-ER membrane (r_3867)
   1-phosphatidyl-1D-myo-inositol 3-phosphate (1-18:0, 2-18:1) [vacuolar membrane] <-> 1-phosphatidyl-1D-myo-inositol 3-phosphate (1-18:0, 2-18:1) [endoplasmic reticulum membrane]

890. 1-phosphatidyl-1D-myo-inositol 3-phosphate (1-18:0, 2-18:1) transport, vacuolar membrane-Golgi membrane (r_3947)
   1-phosphatidyl-1D-myo-inositol 3-phosphate (1-18:0, 2-18:1) [vacuolar membrane] <-> 1-phosphatidyl-1D-myo-inositol 3-phosphate (1-18:0, 2-18:1) [Golgi membrane]

891. PI 3,5-P2 phosphatase (1-18:1, 2-18:1), vacuolar membrane (r_3223), EC 3.1.3.-
   H2O + 1-phosphatidyl-1D-myo-inositol 3,5-bisphosphate (1-18:1, 2-18:1) -> phosphate + 1-phosphatidyl-1D-myo-inositol 3-phosphate (1-18:1, 2-18:1)  (vacuolar membrane)
   Genes: (VAC14 [YLR386W] and FIG4 [YNL325C]) or (VAC14 [YLR386W] and yHAB132_Kazachstania_martiniae@Seq_3755) or (VAC14 [YLR386W] and yHAB155_Kazachstania_spencerorum@Seq_639)

892. 1-phosphatidyl-1D-myo-inositol 3-phosphate (1-18:1, 2-18:1) transport, vacuolar membrane-ER membrane (r_3868)
   1-phosphatidyl-1D-myo-inositol 3-phosphate (1-18:1, 2-18:1) [vacuolar membrane] <-> 1-phosphatidyl-1D-myo-inositol 3-phosphate (1-18:1, 2-18:1) [endoplasmic reticulum membrane]

893. 1-phosphatidyl-1D-myo-inositol 3-phosphate (1-18:1, 2-18:1) transport, vacuolar membrane-Golgi membrane (r_3948)
   1-phosphatidyl-1D-myo-inositol 3-phosphate (1-18:1, 2-18:1) [vacuolar membrane] <-> 1-phosphatidyl-1D-myo-inositol 3-phosphate (1-18:1, 2-18:1) [Golgi membrane]

894. lysoPA phosphatase (16:0), cytoplasm (r_3240)
   H2O + 1-acyl-sn-glycerol 3-phosphate (16:0) -> phosphate + 1-monoglyceride (16:0)  (cytoplasm)
   Genes: PHM8 [YER037W]

895. lysoPA phosphatase (16:1), cytoplasm (r_3241)
   H2O + 1-acyl-sn-glycerol 3-phosphate (16:1) -> phosphate + 1-monoglyceride (16:1)  (cytoplasm)
   Genes: PHM8 [YER037W]

896. lysoPA phosphatase (18:0), cytoplasm (r_3242)
   H2O + 1-acyl-sn-glycerol 3-phosphate (18:0) -> phosphate + 1-monoglyceride (18:0)  (cytoplasm)
   Genes: PHM8 [YER037W]

897. lysoPA phosphatase (18:1), cytoplasm (r_3243)
   H2O + 1-acyl-sn-glycerol 3-phosphate (18:1) -> phosphate + 1-monoglyceride (18:1)  (cytoplasm)
   Genes: PHM8 [YER037W]

898. lysoPA phosphatase (16:0), Golgi membrane (r_3248), EC 3.1.3.-, 3.1.3.4
   H2O + 1-acyl-sn-glycerol 3-phosphate (16:0) -> phosphate + 1-monoglyceride (16:0)  (Golgi membrane)
   Genes: LPP1 [YDR503C]

899. lysoPA phosphatase (16:1), Golgi membrane (r_3249), EC 3.1.3.-, 3.1.3.4
   H2O + 1-acyl-sn-glycerol 3-phosphate (16:1) -> phosphate + 1-monoglyceride (16:1)  (Golgi membrane)
   Genes: LPP1 [YDR503C]

900. lysoPA phosphatase (18:0), Golgi membrane (r_3250), EC 3.1.3.-, 3.1.3.4
   H2O + 1-acyl-sn-glycerol 3-phosphate (18:0) -> phosphate + 1-monoglyceride (18:0)  (Golgi membrane)
   Genes: LPP1 [YDR503C]

901. lysoPA phosphatase (18:1), Golgi membrane (r_3251), EC 3.1.3.-, 3.1.3.4
   H2O + 1-acyl-sn-glycerol 3-phosphate (18:1) -> phosphate + 1-monoglyceride (18:1)  (Golgi membrane)
   Genes: LPP1 [YDR503C]

902. raffinose invertase (r_4042), EC 5.3.1.16
   raffinose -> D-fructose + melibiose  (extracellular)
   Genes: SUC2 [YIL162W]
   MetaNetX MNXR103420

903. alpha-glucosidase (r_4420), EC 3.2.1.20
   H2O + turanose <-> D-fructose + D-glucose  (extracellular)
   MetaNetX MNXR130716
   Note: NOTES: added after the Biolog update (PR #149); sabiork:11699;turanose_C Source

904. melibiose galactohydrolase (r_4654), EC 3.2.1.20, 3.2.1.22
   H2O + melibiose -> D-galactose + D-glucose  (extracellular)
   Genes: Aspergillus_nidulans@Seq_304 or Aspergillus_nidulans@Seq_5582 or Lachancea_nothofagi@Seq_1152 or Lachancea_nothofagi@Seq_1209 or Lachancea_nothofagi@Seq_1338 or Sclerotinia_sclerotiorum@Seq_12832 or Stagonospora_nodorum@Seq_3145 or yHMPu5000034671_Blastobotrys_peoriensis@Seq_23 or yHMPu5000034671_Blastobotrys_peoriensis@Seq_4464 or yHMPu5000034754_Lipomyces_arxii@Seq_7880 or yHMPu5000034757_Lipomyces_doorenjongii@Seq_4851
   KEGG R01101; MetaNetX MNXR97317

905. taurcholate via ABC system (r_1028)
   ATP [cytoplasm] + H2O [cytoplasm] + taurocholic acid [cytoplasm] -> ADP [cytoplasm] + H+ [cytoplasm] + phosphate [cytoplasm] + taurocholic acid [vacuole]
   Genes: YBT1 [YLL048C] or yHAB134_Kazachstania_turicensis@Seq_3743 or yHAB155_Kazachstania_spencerorum@Seq_3266 or yHAB155_Kazachstania_spencerorum@Seq_4090 or yHAB160_Kazachstania_kunashirensis@Seq_696 or yHMPu5000034655_Botryozyma_nematodophila@Seq_4255 or yHMPu5000034952_Citeromyces_siamensis@Seq_4415 or yHMPu5000035252_Yamadazyma_nakazawae@Seq_5067 or yHMPu5000035252_Yamadazyma_nakazawae@Seq_5080 or yHMPu5000035261_Candida_ponderosae@Seq_3246 or yHMPu5000035268_Wickerhamomyces_hampshirensis@Seq_4157 or yHMPu5000035301_Pichia_terricola@Seq_4299
   MetaNetX MNXR104744

906. (R)-mevalonate transport (r_1096)
   (R)-mevalonate [extracellular] <-> (R)-mevalonate [cytoplasm]
   MetaNetX MNXR105406

907. (R,R)-butanediol transport (r_1097)
   (R,R)-2,3-butanediol [cytoplasm] <-> (R,R)-2,3-butanediol [extracellular]
   MetaNetX MNXR136615

908. 4-aminobutyrate transport (r_1101)
   gamma-aminobutyrate [extracellular] + H+ [extracellular] -> gamma-aminobutyrate [cytoplasm] + H+ [cytoplasm]
   Genes: UGA4 [YDL210W] or PUT4 [YOR348C] or yHAB133_Kazachstania_unispora@Seq_735 or yHAB166_Kazachstania_yakushimaensis@Seq_3345 or yHMPu5000035665_Middelhovenomyces_tepae@Seq_4614
   MetaNetX MNXR94994

909. 5-aminolevulinate transport (r_1102)
   5-aminolevulinate [extracellular] + H+ [extracellular] -> 5-aminolevulinate [cytoplasm] + H+ [cytoplasm]
   Genes: UGA4 [YDL210W] or yHAB133_Kazachstania_unispora@Seq_735 or yHAB166_Kazachstania_yakushimaensis@Seq_3345
   MetaNetX MNXR95061

910. 5-aminolevulinate transport (r_1622)
   5-aminolevulinate [cytoplasm] <-> 5-aminolevulinate [mitochondrion]
   MetaNetX MNXR95062

911. 5-formyltetrahydrofolic acid transport (r_1103)
   5-formyltetrahydrofolic acid [extracellular] <-> 5-formyltetrahydrofolic acid [cytoplasm]
   MetaNetX MNXR95074

912. 5-formyltetrahydrofolate:10-formyltetrahydrofolate isomerase (r_1624)
   5-formyltetrahydrofolic acid + ATP + H2O -> 10-formyl-THF + ADP + H+ + phosphate  (cytoplasm)
   Genes: FAU1 [YER183C]
   MetaNetX MNXR99671

913. L-tyrosine N-formyltransferase (r_0695)
   10-formyl-THF + L-tyrosine -> H+ + N-formyl-L-tyrosine + THF  (cytoplasm)
   Genes: DIT1 [YDR403W]
   MetaNetX MNXR104994

914. 10-Formyltetrahydrofolate amidohydrolase (r_5186), EC 1.14.13.165, 1.14.13.39
   10-formyl-THF + H2O -> formate + H+ + THF  (cytoplasm)
   Genes: Sclerotinia_sclerotiorum@Seq_4334
   KEGG R00558; MetaNetX MNXR106582

915. adenine transport (r_1108)
   adenine [extracellular] + H+ [extracellular] -> adenine [cytoplasm] + H+ [cytoplasm]
   Genes: FCY2 [YER056C] or TPN1 [YGL186C] or yHAB134_Kazachstania_turicensis@Seq_1645 or yHAB148_Kazachstania_intestinalis@Seq_2378 or yHAB148_Kazachstania_intestinalis@Seq_570 or yHMPu5000035687_Cyberlindnera_suaveolens@Seq_4773
   MetaNetX MNXR95446

916. adenine transport (r_1640)
   adenine [cytoplasm] <-> adenine [mitochondrion]
   MetaNetX MNXR95445

917. adenosine transport (r_1109)
   adenosine [extracellular] + H+ [extracellular] -> adenosine [cytoplasm] + H+ [cytoplasm]
   Genes: FUN26 [YAL022C] or yHAB158_Kazachstania_viticola@Seq_846
   MetaNetX MNXR95461

918. ADP/ATP transporter (r_1110)
   ADP [cytoplasm] + ATP [mitochondrion] <-> ADP [mitochondrion] + ATP [cytoplasm]
   Genes: Babjeviella_inositovora@Seq_817 or Kazachstania_naganishii@Seq_4240 or Metschnikowia_cerradonensis@Seq_5402 or Neurospora_crassa@Seq_2401 or Tetrapisispora_phaffii@Seq_1147 or PET9 [YBL030C] or AAC1 [YMR056C] or yHAB153_Kazachstania_rosinii@Seq_4136 or yHMPu5000034594_Starmera_quercuum@Seq_4718 or yHMPu5000034673_Blastobotrys_nivea@Seq_4513 or yHMPu5000034673_Blastobotrys_nivea@Seq_9600 or yHMPu5000034866_Zygosaccharomyces_bisporus@Seq_4323 or yHMPu5000034881_Torulaspora_pretoriensis@Seq_848 or yHMPu5000035271_Wickerhamomyces_bovis@Seq_1673 or yHMPu5000035688_Cyberlindnera_xylosilytica@Seq_5827 or yHMPu5000041818_Magnusiomyces_tetrasperma@Seq_4051 or yHMPu5000041818_Magnusiomyces_tetrasperma@Seq_8536
   MetaNetX MNXR96123

919. ADP/ATP transporter (r_1111)
   ADP [peroxisome] + ATP [cytoplasm] + H+ [peroxisome] -> ADP [cytoplasm] + ATP [peroxisome] + H+ [cytoplasm]
   Genes: ANT1 [YPR128C]
   MetaNetX MNXR96139

920. allantoate uniport (r_1113)
   allantoate [extracellular] -> allantoate [cytoplasm]
   Genes: Lachancea_waltii@Seq_4382 or DAL5 [YJR152W] or yHMPu5000034865_Zygosaccharomyces_kombuchaensis@Seq_81
   MetaNetX MNXR95773

921. allantoin uniport (r_1114)
   allantoin [extracellular] -> allantoin [cytoplasm]
   Genes: FUI1 [YBL042C]
   MetaNetX MNXR95771

922. ammonia transport (r_1115)
   ammonium [extracellular] <-> ammonium [cytoplasm]
   Genes: ATO3 [YDR384C] or MEP1 [YGR121C] or MEP2 [YNL142W] or yHMPu5000034605_Spencermartinsiella_europaea@Seq_1557 or yHMPu5000035261_Candida_ponderosae@Seq_4865 or yHMPu5000035261_Candida_ponderosae@Seq_5932
   MetaNetX MNXR101950

923. AMP/ATP transporter (r_1116)
   AMP [peroxisome] + ATP [cytoplasm] + H+ [peroxisome] -> AMP [cytoplasm] + ATP [peroxisome] + H+ [cytoplasm]
   Genes: ANT1 [YPR128C]
   MetaNetX MNXR96125

924. biotin uptake (r_1119)
   biotin [extracellular] + H+ [extracellular] -> biotin [cytoplasm] + H+ [cytoplasm]
   Genes: VHT1 [YGR065C] or yHAB166_Kazachstania_yakushimaensis@Seq_3763
   MetaNetX MNXR96334

925. coenzyme A transport (r_1129)
   CoA [cytoplasm] -> CoA [mitochondrion]
   Genes: LEU5 [YHR002W]
   MetaNetX MNXR96815

926. CTP transport (r_1130)
   CMP [mitochondrion] + CTP [cytoplasm] + H+ [cytoplasm] -> CMP [cytoplasm] + CTP [mitochondrion] + H+ [mitochondrion]
   Genes: RIM2 [YBR192W] or yHAB159_Kazachstania_solicola@Seq_1995 or yHMPu5000035274_Wickerhamomyces_alni@Seq_4126

927. CTP transport, mitochondrion-mitochondrial membrane (r_3960)
   CTP [mitochondrion] <-> CTP [mitochondrial membrane]
   Genes: RIM2 [YBR192W] or yHAB159_Kazachstania_solicola@Seq_1995 or yHMPu5000035274_Wickerhamomyces_alni@Seq_4126
   MetaNetX MNXR96946

928. CTP:phosphatidate cytidyltransferase (r_4251), EC 2.7.7.41
   CTP + phosphatidate <-> diphosphate + H+ + CDP-diacylglycerol  (mitochondrion)
   Genes: TAM41 [YGR046W]
   KEGG R01799; MetaNetX MNXR107177
   Note: NOTES: added after new annotation (PR #142)

929. CTP/CMP antiport (r_1131)
   CMP [mitochondrion] + CTP [cytoplasm] + 2 H+ [cytoplasm] -> CMP [cytoplasm] + CTP [mitochondrion] + 2 H+ [mitochondrion]
   Genes: RIM2 [YBR192W] or yHAB159_Kazachstania_solicola@Seq_1995 or yHMPu5000035274_Wickerhamomyces_alni@Seq_4126
   MetaNetX MNXR96947

930. cytidine transport (r_1132)
   cytidine [extracellular] + H+ [extracellular] -> cytidine [cytoplasm] + H+ [cytoplasm]
   Genes: FUN26 [YAL022C] or yHAB158_Kazachstania_viticola@Seq_846
   MetaNetX MNXR97044

931. cytosine transport (r_1133)
   cytosine [extracellular] + H+ [extracellular] -> cytosine [cytoplasm] + H+ [cytoplasm]
   Genes: FCY2 [YER056C] or TPN1 [YGL186C] or yHAB134_Kazachstania_turicensis@Seq_1645 or yHAB148_Kazachstania_intestinalis@Seq_2378 or yHAB148_Kazachstania_intestinalis@Seq_570 or yHMPu5000035687_Cyberlindnera_suaveolens@Seq_4773
   MetaNetX MNXR96929

932. cytidine:orthophosphate alpha-D-ribosyltransferase (r_5160), EC 1.1.1.-, 1.1.1.365
   alpha-D-ribose 1-phosphate(2-) + cytosine -> cytidine + phosphate  (cytoplasm)
   Genes: Wickerhamiella_domercqiae@Seq_2013
   KEGG R07676; MetaNetX MNXR111271

933. episterol transport (r_1146)
   episterol [extracellular] <-> episterol [cytoplasm]
   Genes: PDR10 [YOR328W] or yHAB155_Kazachstania_spencerorum@Seq_4197
   MetaNetX MNXR97944

934. episterol transport, cytoplasm-ER membrane (r_3549)
   episterol [cytoplasm] <-> episterol [endoplasmic reticulum membrane]
   MetaNetX MNXR97944

935. episterol transport, ER membrane-lipid particle (r_3717)
   episterol [endoplasmic reticulum membrane] <-> episterol [lipid particle]
   MetaNetX MNXR97944

936. ergosterol transport (r_1147)
   ergosterol [extracellular] <-> ergosterol [cytoplasm]
   Genes: PDR10 [YOR328W] or yHAB155_Kazachstania_spencerorum@Seq_4197
   MetaNetX MNXR97950

937. UDP-glucose:ergosterol glucosyltransferase (r_1068), EC 2.4.1.173
   ergosterol + UDP-D-glucose -> ergosterol 3-beta-D-glucoside + H+ + UDP  (cytoplasm)
   Genes: ATG26 [YLR189C] or yHMPu5000035335_Candida_blattae@Seq_5499

938. ergosterol transport (r_1148)
   ergosterol [cell envelope] <-> ergosterol [cytoplasm]
   Genes: PDR10 [YOR328W] or yHAB155_Kazachstania_spencerorum@Seq_4197
   MetaNetX MNXR97950

939. ergosterol transport (r_1758)
   ergosterol [endoplasmic reticulum] <-> ergosterol [cytoplasm]
   MetaNetX MNXR97950

940. ergosterol transport (r_1759)
   ergosterol [cytoplasm] <-> ergosterol [lipid particle]
   MetaNetX MNXR97950

941. ergosterol transport (r_1760)
   ergosterol [cytoplasm] <-> ergosterol [cell envelope]
   Genes: PDR10 [YOR328W] or yHAB155_Kazachstania_spencerorum@Seq_4197
   MetaNetX MNXR97950

942. ergosterol transport, cytoplasm-ER membrane (r_3552)
   ergosterol [cytoplasm] <-> ergosterol [endoplasmic reticulum membrane]
   MetaNetX MNXR97950

943. ergosterol transport, ER-ER membrane (r_3939)
   ergosterol [endoplasmic reticulum] <-> ergosterol [endoplasmic reticulum membrane]
   MetaNetX MNXR97950

944. lipid backbone pseudoreaction (r_4063)
   0.0069103 1-phosphatidyl-1D-myo-inositol backbone + 0.0265829 ergosterol + 0.0068058 ergosterol ester backbone + 0.0014801 fatty acid backbone + 0.0059508 phosphatidyl-L-serine backbone + 0.025783 phosphatidylcholine backbone + 0.0069293 phosphatidylethanolamine backbone + 0.0068571 triglyceride backbone -> lipid backbone  (cytoplasm)
   Note: NOTES: pseudo-reaction part of the SLIMEr formalism (PR #112); units in mg/gDWh

945. ethanolamine transport (r_1149)
   ethanolamine [extracellular] <-> ethanolamine [cytoplasm]
   Genes: HNM1 [YGL077C] or yHAB166_Kazachstania_yakushimaensis@Seq_819 or yHMPu5000035686_Cyberlindnera_saturnus@Seq_404
   MetaNetX MNXR97974

946. fadH2 transport (r_1151)
   FADH2 [mitochondrion] -> FADH2 [cytoplasm]
   Genes: FLX1 [YIL134W]
   MetaNetX MNXR99212

947. fecosterol transport (r_1161)
   fecosterol [extracellular] <-> fecosterol [cytoplasm]
   Genes: PDR10 [YOR328W] or yHAB155_Kazachstania_spencerorum@Seq_4197
   MetaNetX MNXR99529

948. fecosterol transport (r_1162)
   fecosterol [cell envelope] <-> fecosterol [cytoplasm]
   Genes: PDR10 [YOR328W] or yHAB155_Kazachstania_spencerorum@Seq_4197
   MetaNetX MNXR99529

949. fecosterol transport, cytoplasm-ER membrane (r_3550)
   fecosterol [cytoplasm] <-> fecosterol [endoplasmic reticulum membrane]
   MetaNetX MNXR99529

950. fecosterol transport, ER membrane-lipid particle (r_3718)
   fecosterol [endoplasmic reticulum membrane] <-> fecosterol [lipid particle]
   MetaNetX MNXR99529

951. folic acid transport (r_1164)
   folate [extracellular] <-> folate [cytoplasm]
   MetaNetX MNXR105408

952. glutathione transport (r_1167)
   glutathione [extracellular] -> glutathione [cytoplasm]
   Genes: OPT1 [YJL212C]
   MetaNetX MNXR100449

953. glycero-3-phospho-1-inositol transport (r_1169)
   1-(sn-glycero-3-phospho)-1D-myo-inositol [extracellular] <-> 1-(sn-glycero-3-phospho)-1D-myo-inositol [cytoplasm]
   Genes: GIT1 [YCR098C]
   MetaNetX MNXR99888

954. 1-(sn-glycero-3-phospho)-1D-myo-inositol transport, cell envelope-cytoplasm (r_3607)
   1-(sn-glycero-3-phospho)-1D-myo-inositol [cell envelope] <-> 1-(sn-glycero-3-phospho)-1D-myo-inositol [cytoplasm]
   Genes: GIT1 [YCR098C]
   MetaNetX MNXR99888

955. glycero-3-phosphocholine transport (r_1170)
   sn-glycero-3-phosphocholine [extracellular] <-> sn-glycero-3-phosphocholine [cytoplasm]
   Genes: GIT1 [YCR098C]
   MetaNetX MNXR99874

956. sn-glycero-3-phosphocholine transport, ER membrane-cytoplasm (r_3570)
   sn-glycero-3-phosphocholine [endoplasmic reticulum membrane] <-> sn-glycero-3-phosphocholine [cytoplasm]
   MetaNetX MNXR99874

957. sn-glycero-3-phosphocholine transport, cell envelope-cytoplasm (r_3606)
   sn-glycero-3-phosphocholine [cell envelope] <-> sn-glycero-3-phosphocholine [cytoplasm]
   Genes: GIT1 [YCR098C]
   MetaNetX MNXR99874

958. glycogen vacuolar 'transport' via autophagy (r_1174)
   glycogen [cytoplasm] -> glycogen [vacuole]
   MetaNetX MNXR100211

959. GTP/GDP translocase (r_1175)
   GDP [mitochondrion] + GTP [cytoplasm] + H+ [cytoplasm] -> GDP [cytoplasm] + GTP [mitochondrion] + H+ [mitochondrion]
   Genes: GGC1 [YDL198C] or yHAB155_Kazachstania_spencerorum@Seq_278 or yHMPu5000035335_Candida_blattae@Seq_1554
   MetaNetX MNXR100461

960. guanine transport (r_1176)
   guanine [extracellular] + H+ [extracellular] <-> guanine [cytoplasm] + H+ [cytoplasm]
   Genes: FCY2 [YER056C] or TPN1 [YGL186C] or yHAB134_Kazachstania_turicensis@Seq_1645 or yHAB148_Kazachstania_intestinalis@Seq_2378 or yHAB148_Kazachstania_intestinalis@Seq_570 or yHMPu5000035687_Cyberlindnera_suaveolens@Seq_4773
   MetaNetX MNXR100466

961. guanine transport (r_1819)
   guanine [cytoplasm] <-> guanine [mitochondrion]
   MetaNetX MNXR100465

962. inositol transport (r_1177)
   H+ [extracellular] + myo-inositol [extracellular] -> H+ [cytoplasm] + myo-inositol [cytoplasm]
   Genes: ITR2 [YOL103W] or yHMPu5000034631_Martiniozyma_abiesophila@Seq_7138 or yHMPu5000034866_Zygosaccharomyces_bisporus@Seq_2748 or yHMPu5000034952_Citeromyces_siamensis@Seq_9204
   MetaNetX MNXR100841

963. iron (II) transport (r_1178)
   iron(2+) [extracellular] -> iron(2+) [cytoplasm]
   Genes: FET3 [YMR058W] or FET4 [YMR319C] or yHMPu5000035040_Ambrosiozyma_maleeae@Seq_1296
   MetaNetX MNXR99505

964. isopentenyl diphosphate transport (r_1182)
   isopentenyl diphosphate [cytoplasm] <-> isopentenyl diphosphate [mitochondrion]
   MetaNetX MNXR100876

965. L-asparagine transport (r_1186)
   H+ [extracellular] + L-asparagine [extracellular] <-> H+ [cytoplasm] + L-asparagine [cytoplasm]
   Genes: Saccharomyces_uvarum@Seq_1296 or Saccharomyces_uvarum@Seq_4788 or GNP1 [YDR508C] or DIP5 [YPL265W] or yHAB153_Kazachstania_rosinii@Seq_542 or yHAB155_Kazachstania_spencerorum@Seq_3645 or yHAB155_Kazachstania_spencerorum@Seq_6375 or yHMPu5000034963_Hanseniaspora_clermontiae@Seq_211 or yHMPu5000034963_Hanseniaspora_clermontiae@Seq_2782 or yHMPu5000034963_Hanseniaspora_clermontiae@Seq_3232 or yHMPu5000034963_Hanseniaspora_clermontiae@Seq_876 or yHMPu5000035665_Middelhovenomyces_tepae@Seq_4109 or yHMPu5000035665_Middelhovenomyces_tepae@Seq_984
   MetaNetX MNXR96066

966. L-asparagine transport (r_1187)
   H+ [vacuole] + L-asparagine [cytoplasm] -> H+ [cytoplasm] + L-asparagine [vacuole]
   Genes: AVT1 [YJR001W]
   MetaNetX MNXR96067

967. asparagine transport (r_1658)
   L-asparagine [cytoplasm] -> L-asparagine [mitochondrion]
   Genes: Saccharomyces_uvarum@Seq_1296 or Saccharomyces_uvarum@Seq_4788 or GNP1 [YDR508C] or yHAB153_Kazachstania_rosinii@Seq_542 or yHAB155_Kazachstania_spencerorum@Seq_3645 or yHAB155_Kazachstania_spencerorum@Seq_6375 or yHMPu5000034963_Hanseniaspora_clermontiae@Seq_211 or yHMPu5000034963_Hanseniaspora_clermontiae@Seq_2782 or yHMPu5000034963_Hanseniaspora_clermontiae@Seq_3232 or yHMPu5000034963_Hanseniaspora_clermontiae@Seq_876 or yHMPu5000035665_Middelhovenomyces_tepae@Seq_4109 or yHMPu5000035665_Middelhovenomyces_tepae@Seq_984
   MetaNetX MNXR96069

968. L-carnitine transport (r_1191)
   (R)-carnitine [extracellular] <-> (R)-carnitine [cytoplasm]
   Genes: AGP2 [YBR132C] or yHAB155_Kazachstania_spencerorum@Seq_3270 or yHMPu5000026274_Komagataella_populi@Seq_2689
   MetaNetX MNXR96906

969. carnitine transport (r_1673)
   (R)-carnitine [cytoplasm] -> (R)-carnitine [peroxisome]
   MetaNetX MNXR96906

970. carnitine-acetylcarnitine carrier (r_1674)
   (R)-carnitine [cytoplasm] + O-acetylcarnitine [peroxisome] -> (R)-carnitine [peroxisome] + O-acetylcarnitine [cytoplasm]
   MetaNetX MNXR96898

971. carnithine-acetylcarnithine carrier (r_1120)
   (R)-carnitine [mitochondrion] + O-acetylcarnitine [cytoplasm] -> (R)-carnitine [cytoplasm] + O-acetylcarnitine [mitochondrion]
   Genes: CRC1 [YOR100C] or yHMPu5000034655_Botryozyma_nematodophila@Seq_9949
   MetaNetX MNXR96898

972. O-acetylcarnintine transport into mitochondria (r_1976)
   O-acetylcarnitine [cytoplasm] -> O-acetylcarnitine [mitochondrion]
   Genes: CRC1 [YOR100C] or yHMPu5000034655_Botryozyma_nematodophila@Seq_9949
   MetaNetX MNXR95412

973. L-cystine transport (r_1193)
   H+ [vacuole] + L-cystine [vacuole] -> H+ [cytoplasm] + L-cystine [cytoplasm]
   Genes: ERS1 [YCR075C]
   MetaNetX MNXR101034

974. L-glutamine transport (r_1199)
   H+ [extracellular] + L-glutamine [extracellular] <-> H+ [cytoplasm] + L-glutamine [cytoplasm]
   Genes: Saccharomyces_uvarum@Seq_1296 or Saccharomyces_uvarum@Seq_4788 or GNP1 [YDR508C] or DIP5 [YPL265W] or yHAB153_Kazachstania_rosinii@Seq_542 or yHAB155_Kazachstania_spencerorum@Seq_3645 or yHAB155_Kazachstania_spencerorum@Seq_6375 or yHMPu5000034963_Hanseniaspora_clermontiae@Seq_211 or yHMPu5000034963_Hanseniaspora_clermontiae@Seq_2782 or yHMPu5000034963_Hanseniaspora_clermontiae@Seq_3232 or yHMPu5000034963_Hanseniaspora_clermontiae@Seq_876 or yHMPu5000035665_Middelhovenomyces_tepae@Seq_4109 or yHMPu5000035665_Middelhovenomyces_tepae@Seq_984
   MetaNetX MNXR100260

975. glutaminase (r_0475)
   H2O + L-glutamine -> ammonium + L-glutamate  (cytoplasm)
   Genes: Saccharomyces_eubayanus@Seq_598 or SNO1 [YMR095C]
   MetaNetX MNXR100030

976. L-glutamine transport (r_1197)
   H+ [vacuole] + L-glutamine [cytoplasm] -> H+ [cytoplasm] + L-glutamine [vacuole]
   Genes: AVT1 [YJR001W]
   MetaNetX MNXR100262

977. L-glutamine transport (r_1892)
   L-glutamine [cytoplasm] <-> L-glutamine [nucleus]
   MetaNetX MNXR100259

978. L-glutamine transport (r_4615)
   L-glutamine [cytoplasm] <-> L-glutamine [mitochondrion]
   Note: NOTES: added after Gapfilling (PR #185); MNXR100259

979. Glutamyl-tRNA(Gln) amidotransferase subunit B, mitochondrial (Glu-AdT subunit B) (EC 6.3.5.-) (Cytochrome c oxidase assembly factor PET112) (r_4155)
   ATP + H2O + L-glutamyl-tRNA(Gln) + L-glutamine -> ADP + 2 H+ + L-glutamate + phosphate + Gln-tRNA(Gln)  (mitochondrion)
   Genes: PET112 [YBL080C]
   Note: NOTES: added after new annotation (PR #142)

980. L-isoleucine transport (r_1205)
   H+ [extracellular] + L-isoleucine [extracellular] <-> H+ [cytoplasm] + L-isoleucine [cytoplasm]
   Genes: Saccharomyces_uvarum@Seq_1296 or Saccharomyces_uvarum@Seq_4788 or GNP1 [YDR508C] or yHAB153_Kazachstania_rosinii@Seq_542 or yHAB155_Kazachstania_spencerorum@Seq_3645 or yHAB155_Kazachstania_spencerorum@Seq_6375 or yHMPu5000034963_Hanseniaspora_clermontiae@Seq_211 or yHMPu5000034963_Hanseniaspora_clermontiae@Seq_2782 or yHMPu5000034963_Hanseniaspora_clermontiae@Seq_3232 or yHMPu5000034963_Hanseniaspora_clermontiae@Seq_876 or yHMPu5000035665_Middelhovenomyces_tepae@Seq_4109 or yHMPu5000035665_Middelhovenomyces_tepae@Seq_984
   MetaNetX MNXR100822

981. L-isoleucine transport (r_1203)
   H+ [vacuole] + L-isoleucine [cytoplasm] -> H+ [cytoplasm] + L-isoleucine [vacuole]
   Genes: AVT1 [YJR001W]
   MetaNetX MNXR100825

982. L-Isoleucine:oxygen oxidoreductase (deaminating) (r_5123), EC 1.4.3.2
   H2O + L-isoleucine + oxygen -> (S)-3-methyl-2-oxopentanoate + ammonium + hydrogen peroxide  (cytoplasm)
   Genes: Aspergillus_nidulans@Seq_10057 or Fusarium_graminearum@Seq_1473 or Neurospora_crassa@Seq_10341
   KEGG R00677; MetaNetX MNXR104945

983. 3-methyl-2-oxopentanoate transport (r_1596)
   (S)-3-methyl-2-oxopentanoate [cytoplasm] <-> (S)-3-methyl-2-oxopentanoate [mitochondrion]
   MetaNetX MNXR94926

984. 3-methyl-oxopentanoate trasport (r_1597)
   (S)-3-methyl-2-oxopentanoate [extracellular] <-> (S)-3-methyl-2-oxopentanoate [cytoplasm]
   MetaNetX MNXR94926

985. L-lactate transport (r_1207)
   (S)-lactate [extracellular] + H+ [extracellular] -> (S)-lactate [cytoplasm] + H+ [cytoplasm]
   Genes: JEN1 [YKL217W]
   MetaNetX MNXR101277

986. L-leucine transport (r_1211)
   H+ [extracellular] + L-leucine [extracellular] <-> H+ [cytoplasm] + L-leucine [cytoplasm]
   Genes: Saccharomyces_uvarum@Seq_1296 or Saccharomyces_uvarum@Seq_4788 or GNP1 [YDR508C] or yHAB153_Kazachstania_rosinii@Seq_542 or yHAB155_Kazachstania_spencerorum@Seq_3645 or yHAB155_Kazachstania_spencerorum@Seq_6375 or yHMPu5000034963_Hanseniaspora_clermontiae@Seq_211 or yHMPu5000034963_Hanseniaspora_clermontiae@Seq_2782 or yHMPu5000034963_Hanseniaspora_clermontiae@Seq_3232 or yHMPu5000034963_Hanseniaspora_clermontiae@Seq_876 or yHMPu5000035665_Middelhovenomyces_tepae@Seq_4109 or yHMPu5000035665_Middelhovenomyces_tepae@Seq_984
   MetaNetX MNXR101055

987. L-leucine transport, vacuoluar (r_1209)
   H+ [vacuole] + L-leucine [cytoplasm] -> H+ [cytoplasm] + L-leucine [vacuole]
   Genes: AVT1 [YJR001W]
   MetaNetX MNXR101058

988. L-phenylalanine transport (r_1215)
   H+ [extracellular] + L-phenylalanine [extracellular] <-> H+ [cytoplasm] + L-phenylalanine [cytoplasm]
   Genes: Saccharomyces_uvarum@Seq_1296 or Saccharomyces_uvarum@Seq_4788 or GNP1 [YDR508C] or yHAB153_Kazachstania_rosinii@Seq_542 or yHAB155_Kazachstania_spencerorum@Seq_3645 or yHAB155_Kazachstania_spencerorum@Seq_6375 or yHMPu5000034963_Hanseniaspora_clermontiae@Seq_211 or yHMPu5000034963_Hanseniaspora_clermontiae@Seq_2782 or yHMPu5000034963_Hanseniaspora_clermontiae@Seq_3232 or yHMPu5000034963_Hanseniaspora_clermontiae@Seq_876 or yHMPu5000035665_Middelhovenomyces_tepae@Seq_4109 or yHMPu5000035665_Middelhovenomyces_tepae@Seq_984
   MetaNetX MNXR102635

989. phenylalanine transport (r_2004)
   L-phenylalanine [cytoplasm] -> L-phenylalanine [mitochondrion]
   MetaNetX MNXR102637

990. L-phenylalanine:oxygen 2-oxidoreductase (decarboxylating) (r_4642), EC 1.11.1.21, 1.13.12.9
   L-phenylalanine + oxygen -> CO2 + H2O + 2-Phenylacetamide  (cytoplasm)
   Genes: Candida_apicola@Seq_2135
   KEGG R00690; MetaNetX MNXR106645

991. 2-phenylacetamide amidohydrolase (r_4227), EC 3.5.1.4
   H2O + 2-Phenylacetamide <-> ammonium + phenylacetic acid  (cytoplasm)
   Genes: AMD2 [YDR242W]
   KEGG R02540; MetaNetX MNXR95813
   Note: NOTES: added after new annotation (PR #142)

992. R06790 (r_4568)
   H+ + phenylacetic acid -> 4-hydroxyphenyl acetate  (cytoplasm)
   KEGG R06790; MetaNetX MNXR110535
   Note: NOTES: metabolites observed in metabolomics data (PR #156)

993. Phenylacetate:CoA ligase (r_5000), EC 6.2.1.30
   ATP + CoA + phenylacetic acid -> AMP + diphosphate + phenylacetyl-CoA  (cytoplasm)
   Genes: Saitoella_complicata@Seq_2076 or Saitoella_complicata@Seq_6361
   KEGG R02539; MetaNetX MNXR102315

994. L-phenylalanine ammonia-lyase (trans-cinnamate-forming) (r_4690), EC 4.3.1.24, 4.3.1.25
   L-phenylalanine -> ammonium + (E)-cinnamate  (cytoplasm)
   Genes: Botrytis_cinerea@Seq_8731 or Saitoella_complicata@Seq_5207
   KEGG R00697; MetaNetX MNXR106649

995. trans-Cinnamate:CoA ligase (AMP-forming) (r_4718), EC 6.2.1.12
   ATP + CoA + (E)-cinnamate -> AMP + diphosphate + (E)-cinnamoyl-CoA  (cytoplasm)
   Genes: Aspergillus_nidulans@Seq_6278 or Candida_versatilis@Seq_2066 or Aspergillus_nidulans@Seq_10519 or Botrytis_cinerea@Seq_15110 or Saitoella_complicata@Seq_2076 or Aspergillus_nidulans@Seq_3785 or Fusarium_graminearum@Seq_316 or Coccidioides_immitis@Seq_7777 or Arthrobotrys_oligospora@Seq_1782 or Saitoella_complicata@Seq_6361 or Yarrowia_lipolytica@Seq_2595 or Neurospora_crassa@Seq_4582 or Xylona_heveae@Seq_7674 or Aspergillus_nidulans@Seq_10195 or yHMPu5000035645_Yarrowia_divulgata@Seq_495 or Coccidioides_immitis@Seq_4073 or Neurospora_crassa@Seq_8617 or Coccidioides_immitis@Seq_2083 or Aspergillus_nidulans@Seq_1691 or Candida_versatilis@Seq_2347
   KEGG R02255; MetaNetX MNXR107411

996. L-Phenylalanine:oxygen oxidoreductase (deaminating) (r_4729), EC 1.4.3.2
   H2O + L-phenylalanine + oxygen -> ammonium + hydrogen peroxide + enol-phenylpyruvate  (cytoplasm)
   Genes: Aspergillus_nidulans@Seq_10057 or Fusarium_graminearum@Seq_1473 or Neurospora_crassa@Seq_10341
   KEGG R00689; MetaNetX MNXR102628

997. "Phenylpyruvate:oxygen oxidoreductase (hydroxylating,decarboxylating)" (r_4792), EC 1.13.11.27
   oxygen + enol-phenylpyruvate -> CO2 + (2-hydroxyphenyl)acetate  (cytoplasm)
   Genes: Coccidioides_immitis@Seq_1519 or Millerozyma_acaciae@Seq_4071 or yHMPu5000034952_Citeromyces_siamensis@Seq_4669 or Lipomyces_starkeyi@Seq_5729 or Metschnikowia_ipomoeae@Seq_1401 or yHMPu5000035261_Candida_ponderosae@Seq_4523 or yHMPu5000035318_Hyphopichia_heimii@Seq_51 or yHMPu5000035639_Wickerhamomyces_canadensis@Seq_3454
   KEGG R01372; MetaNetX MNXR103126

998. "phenylacetate,[reduced DPH---hemoprotein reductase]:oxygen oxidoreductase (2-hydroxylating)" (r_4659), EC 1.14.13.-
   H2O + NAD + (2-hydroxyphenyl)acetate -> H+ + NADH + oxygen + phenylacetic acid  (cytoplasm)
   Genes: Arthrobotrys_oligospora@Seq_8175 or Aspergillus_nidulans@Seq_9189 or Pichia_membranifaciens@Seq_3416 or yHMPu5000034742_Lipomyces_suomiensis@Seq_5736 or Aspergillus_nidulans@Seq_3801 or yHMPu5000035695_Hanseniaspora_pseudoguilliermondii@Seq_4137 or yHMPu5000034887_Ogataea_trehaloabstinens@Seq_3467 or yHMPu5000034901_Ogataea_methylivora@Seq_3165
   KEGG R05487; MetaNetX MNXR109628

999. prephenate hydro-lyase (decarboxylating;phenylpyruvate-forming) (r_5023)
   H+ + prephenate <-> CO2 + H2O + enol-phenylpyruvate  (cytoplasm)
   Genes: Stagonospora_nodorum@Seq_11969
   MetaNetX MNXR120869

1000. L-phenylalanine carboxy-lyase (phenylethylamine-forming) (r_4785), EC 4.1.1.28, 4.1.1.53
   H+ + L-phenylalanine -> CO2 + phenylethylamine  (cytoplasm)
   Genes: Fusarium_graminearum@Seq_7817 or Fusarium_graminearum@Seq_13318 or Lipomyces_starkeyi@Seq_3777
   KEGG R00699; MetaNetX MNXR102650

1001. Phenethylamine:oxygen oxidoreductase (deaminating) (r_4674), EC 1.4.3.21, 1.4.3.4, 1.4.3.6
   H2O + oxygen + phenylethylamine -> ammonium + hydrogen peroxide + phenylacetaldehyde  (cytoplasm)
   Genes: Babjeviella_inositovora@Seq_3257 or Botrytis_cinerea@Seq_16078 or Coccidioides_immitis@Seq_2823 or Fusarium_graminearum@Seq_11028 or Fusarium_graminearum@Seq_2075 or Fusarium_graminearum@Seq_28 or Fusarium_graminearum@Seq_9299 or Kluyveromyces_lactis@Seq_1820 or Metschnikowia_bicuspidata@Seq_1748 or Metschnikowia_bicuspidata@Seq_2201 or Metschnikowia_dekortum@Seq_4089 or Metschnikowia_ipomoeae@Seq_2058 or Metschnikowia_ipomoeae@Seq_5638 or Metschnikowia_matae@Seq_1829 or Metschnikowia_matae@Seq_6718 or Metschnikowia_matae_maris@Seq_454 or Metschnikowia_matae_maris@Seq_5692 or Saitoella_complicata@Seq_1412 or Spathaspora_hagerdaliae@Seq_3017 or Stagonospora_nodorum@Seq_7372 or Xylona_heveae@Seq_3440 or Xylona_heveae@Seq_7565 or yHMPu5000034631_Martiniozyma_abiesophila@Seq_11347 or yHMPu5000034635_Nadsonia_fulvescens@Seq_2181 or yHMPu5000035011_Candida_pyralidae@Seq_1410 or yHMPu5000035268_Wickerhamomyces_hampshirensis@Seq_5792 or yHMPu5000035279_Tortispora_starmeri@Seq_3623 or yHMPu5000035282_Trigonopsis_vinaria@Seq_5166 or yHMPu5000035675_Kregervanrija_fluxuum@Seq_1536 or yHMPu5000035687_Cyberlindnera_suaveolens@Seq_1178 or yHMPu5000035703_Cyberlindnera_americana@Seq_3465 or yHMPu5000041840_Candida_wancherniae@Seq_3955
   KEGG R02613; MetaNetX MNXR102461

1002. phenylacetaldehyde transport (r_2002)
   phenylacetaldehyde [cytoplasm] <-> phenylacetaldehyde [extracellular]
   MetaNetX MNXR102312

1003. phenylacetaldehyde transport (r_2003)
   phenylacetaldehyde [cytoplasm] <-> phenylacetaldehyde [mitochondrion]
   MetaNetX MNXR102312

1004. MNXR102635 (r_4999)
   L-phenylalanine [extracellular] + H(+) [extracellular] <-> L-phenylalanine [cytoplasm] + H(+) [cytoplasm]
   Genes: yHMPu5000034635_Nadsonia_fulvescens@Seq_4708 or yHMPu5000034625_Pichia_kudriavzevii@Seq_1324
   MetaNetX MNXR102635

1005. L-proline transport (r_1216)
   H+ [extracellular] + L-proline [extracellular] <-> H+ [cytoplasm] + L-proline [cytoplasm]
   Genes: Saccharomyces_uvarum@Seq_1296 or Saccharomyces_uvarum@Seq_4788 or GNP1 [YDR508C] or PUT4 [YOR348C] or yHAB153_Kazachstania_rosinii@Seq_542 or yHAB155_Kazachstania_spencerorum@Seq_3645 or yHAB155_Kazachstania_spencerorum@Seq_6375 or yHMPu5000034963_Hanseniaspora_clermontiae@Seq_211 or yHMPu5000034963_Hanseniaspora_clermontiae@Seq_2782 or yHMPu5000034963_Hanseniaspora_clermontiae@Seq_3232 or yHMPu5000034963_Hanseniaspora_clermontiae@Seq_876 or yHMPu5000035665_Middelhovenomyces_tepae@Seq_4109 or yHMPu5000035665_Middelhovenomyces_tepae@Seq_4614 or yHMPu5000035665_Middelhovenomyces_tepae@Seq_984
   MetaNetX MNXR103211

1006. L-proline transport (r_1905)
   L-proline [cytoplasm] <-> L-proline [mitochondrion]
   MetaNetX MNXR103213

1007. L-proline:tRNA(Pro) ligase (AMP-forming) (r_4187), EC 6.1.1.15
   ATP + L-proline + tRNA(Pro) -> AMP + diphosphate + Pro-tRNA(Pro)  (mitochondrion)
   Genes: AIM10 [YER087W]
   KEGG R03661; MetaNetX MNXR103208
   Note: NOTES: added after new annotation (PR #142)

1008. L-serine transport (r_1217)
   H+ [extracellular] + L-serine [extracellular] <-> H+ [cytoplasm] + L-serine [cytoplasm]
   Genes: Saccharomyces_arboricola@Seq_704 or Saccharomyces_uvarum@Seq_1296 or Saccharomyces_uvarum@Seq_4788 or TMS1 [YDR105C] or GNP1 [YDR508C] or AGP3 [YFL055W] or DIP5 [YPL265W] or yHAB153_Kazachstania_rosinii@Seq_542 or yHAB155_Kazachstania_spencerorum@Seq_3645 or yHAB155_Kazachstania_spencerorum@Seq_6375 or yHMPu5000034963_Hanseniaspora_clermontiae@Seq_211 or yHMPu5000034963_Hanseniaspora_clermontiae@Seq_2782 or yHMPu5000034963_Hanseniaspora_clermontiae@Seq_3232 or yHMPu5000034963_Hanseniaspora_clermontiae@Seq_876 or yHMPu5000035665_Middelhovenomyces_tepae@Seq_4109 or yHMPu5000035665_Middelhovenomyces_tepae@Seq_984
   MetaNetX MNXR104352

1009. L-serine transport (r_1907)
   L-serine [cytoplasm] <-> L-serine [endoplasmic reticulum]
   Genes: Saccharomyces_uvarum@Seq_1296 or Saccharomyces_uvarum@Seq_4788 or GNP1 [YDR508C] or yHAB153_Kazachstania_rosinii@Seq_542 or yHAB155_Kazachstania_spencerorum@Seq_3645 or yHAB155_Kazachstania_spencerorum@Seq_6375 or yHMPu5000034963_Hanseniaspora_clermontiae@Seq_211 or yHMPu5000034963_Hanseniaspora_clermontiae@Seq_2782 or yHMPu5000034963_Hanseniaspora_clermontiae@Seq_3232 or yHMPu5000034963_Hanseniaspora_clermontiae@Seq_876 or yHMPu5000035665_Middelhovenomyces_tepae@Seq_4109 or yHMPu5000035665_Middelhovenomyces_tepae@Seq_984
   MetaNetX MNXR104354